Efferocytosis - Shewanella loihica
KEGG pathway slo04148
Organism: Shewanella loihica (Prokaryotes > Bacteria > other Gammaproteobacteria > Shewanella)
Genes are placed on KEGG's reference pathway by orthology. The organism may not use every step.
Class: Cellular Processes > Transport and catabolism

## Genes
  Shew_3392: ornithine decarboxylase [K01581; EC 4.1.1.17]
  Shew_0570: ubiquinol-cytochrome c reductase, iron-sulfur subunit [K00411; EC 7.1.1.8]
